MapMan bin: Cytoskeleton organisation > nuclear dynamics > nuclear movement > SUN-WIP cytoskeleton-nucleoskeleton-linker complex > inner nuclear envelope component Cter-SUN
Species: Gossypium hirsutum
Database: MapMan bin assignment (PLAZA 5.0)
Identifier: 20.4.2.1.1
Parent bin: Cytoskeleton organisation > nuclear dynamics > nuclear movement > SUN-WIP cytoskeleton-nucleoskeleton-linker complex

Genes assigned to this bin (4):
Gohir.A06G171900, Gohir.D06G180700, Gohir.A05G398100, Gohir.D04G017900
